Heme O biosynthesis in Paenibacillus flagellatus

Class: Porphyrin-containing compound metabolism. Proteins placed by automatic annotation (unreviewed entries).

Sub-pathway: heme O from protoheme
Step 1 of 1: heme o synthase (EC 2.5.1.141). Genes: ctaB (DLM86_15885, A0A2V5K841), cyoE (DLM86_07705, A0A2V5KAM8)
  heme b + (2E,6E)-farnesyl diphosphate + H2O = Fe(II)-heme o + diphosphate [RHEA:28070]
